# Methane metabolism - Neisseria sp. KEM232
KEGG pathway nek00680
Organism: Neisseria sp. KEM232 (Prokaryotes > Bacteria > Betaproteobacteria > Neisseria)
Derived from the reference map by orthology, which does not show that the pathway is active here.
Class: Metabolism > Energy metabolism

Methane is metabolized principally by methanotrophs and methanogens in the global carbon cycle. Methanotrophs consume methane as the only source of carbon, while methanogens produce methane as a metabolic byproduct. Methylotrophs, which are microorganisms that can obtain energy for growth by oxidizing one-carbon compounds, such as methanol and methane, are situated between methanotrophs and methanogens. Methanogens can obtain energy for growth by converting a limited number of substrates to methane under anaerobic conditions. Three types of methanogenic pathways are known: CO2 to methane, methanol to methane, and acetate to methane. Methanogens use 2-mercaptoethanesulfonate (CoM; coenzyme M) as the terminal methyl carrier in methanogenesis and have four enzymes for CoM biosynthesis. Coenzyme B-Coenzyme M heterodisulfide reductase (Hdr), requiring for the final reaction steps of methanogenic pathway, is divided into two types: cytoplasmic HdrABC in most methanogens and membrane-bound HdrED in Methanosarcina species. In methanotrophs and methyltrophs methane is oxidized to form formaldehyde, which is at the diverging point for further oxidation to CO2 for energy source and assimilation for biosynthesis. There are three pathways that convert formaldehyde to C2 or C3 compounds: serine pathway, ribulose monophosphate pathway, and xylulose monophosphate pathway. The first two pathways are found in prokaryotes and the third is found in yeast. As a special case of methylotrophs, various amines can be used as carbon sources in trimethylamine metabolism.

[Serine biosynthesis, glycerate-3P => serine (module M00020, partly present)]
1) 3-Phospho-D-glycerate => 3-Phosphonooxypyruvate. Reaction R01513. No gene is listed for this step.
2) 3-Phosphonooxypyruvate => O-Phospho-L-serine. O-Phospho-L-serine + 2-Oxoglutarate <=> 3-Phosphonooxypyruvate + L-Glutamate (R04173, EC 2.6.1.52). Catalysed by phosphoserine aminotransferase: CGZ77_06560.
3) O-Phospho-L-serine => L-Serine. O-Phospho-L-serine + H2O <=> L-Serine + Orthophosphate (R00582, EC 3.1.3.3). Catalysed by phosphoserine phosphatase: serB (CGZ77_04800).

[Formaldehyde assimilation, xylulose monophosphate pathway (module M00344, partly present)]
1) Formaldehyde => Glycerone. Reaction R01440. No gene is listed for this step.
2) Glycerone => Glycerone phosphate. Reaction R01011. No gene is listed for this step.
3) Glycerone phosphate <=> D-Fructose 1,6-bisphosphate. D-Fructose 1,6-bisphosphate <=> Glycerone phosphate + D-Glyceraldehyde 3-phosphate (R01068, EC 4.1.2.13). Catalysed by fructose-bisphosphate aldolase, class II: CGZ77_09505.
4) D-Fructose 1,6-bisphosphate => D-Fructose 6-phosphate. D-Fructose 1,6-bisphosphate + H2O <=> D-Fructose 6-phosphate + Orthophosphate (R00762, EC 3.1.3.11). Catalysed by fructose-1,6-bisphosphatase I: CGZ77_11015.

[Further reactions]
- Glycine => L-Serine. 5,10-Methylenetetrahydrofolate + Glycine + H2O <=> Tetrahydrofolate + L-Serine (R00945, EC 2.1.2.1). Catalysed by glycine hydroxymethyltransferase: glyA (CGZ77_06685).
- Hydroxypyruvate => D-Glycerate. D-Glycerate + NAD+ <=> Hydroxypyruvate + NADH + H+ (R01388, EC 1.1.1.29). Catalysed by glycerate dehydrogenase: CGZ77_05865.
- 2-Phospho-D-glycerate <=> Phosphoenolpyruvate. 2-Phospho-D-glycerate <=> Phosphoenolpyruvate + H2O (R00658, EC 4.2.1.11). Catalysed by enolase 1/2/3: CGZ77_03255.
- Oxaloacetate => (S)-Malate. (S)-Malate + NAD+ <=> Oxaloacetate + NADH + H+ (R00342, EC 1.1.1.37). Catalysed by malate dehydrogenase: CGZ77_06530.
- Acetate <=> Acetyl phosphate. ATP + Acetate <=> ADP + Acetyl phosphate (R00315, EC 2.7.2.1). Catalysed by acetate kinase: CGZ77_01625.
- Acetyl phosphate <=> Acetyl-CoA. Acetyl-CoA + Orthophosphate <=> CoA + Acetyl phosphate (R00230, EC 2.3.1.8). Catalysed by phosphate acetyltransferase: CGZ77_03750.
- (2R)-3-Sulfolactate => 3-Sulfopyruvate. (2R)-3-Sulfolactate + NAD+ <=> 3-Sulfopyruvate + NADH + H+ (R07136, EC 1.1.1.37). Catalysed by malate dehydrogenase: CGZ77_06530.
- L-Serine => 5,10-Methylenetetrahydromethanopterin. L-Serine + 5,6,7,8-Tetrahydromethanopterin <=> 5,10-Methylenetetrahydromethanopterin + Glycine + H2O (R09099, EC 2.1.2.1). Catalysed by glycine hydroxymethyltransferase: glyA.
- 2-Phospho-D-glycerate <=> 3-Phospho-D-glycerate (R01518, EC 5.4.2.11). Catalysed by 2,3-bisphosphoglycerate-dependent phosphoglycerate mutase: gpmA (CGZ77_00190).
- Pyruvate => Phosphoenolpyruvate. ATP + Pyruvate + H2O <=> AMP + Phosphoenolpyruvate + Orthophosphate (R00199, EC 2.7.9.2). Catalysed by pyruvate, water dikinase: CGZ77_02255.

[Compounds on the reference map, across all species]
CO2; Pyruvate; Acetyl-CoA; Acetate; Oxaloacetate; Glycine; Glyoxylate; Formate; L-Serine; Formaldehyde; Phosphoenolpyruvate; L-Tyrosine; D-Fructose 6-phosphate; Tetrahydrofolate; Glycerone phosphate; D-Glyceraldehyde 3-phosphate; Methanol; 5,10-Methylenetetrahydrofolate; (S)-Malate; Hydroxypyruvate; Glycerone; 3-Phospho-D-glycerate; D-Ribulose 5-phosphate; Methylamine; Acetyl phosphate; D-Xylulose 5-phosphate; CO; D-Glycerate; 2-Oxoadipate; D-Fructose 1,6-bisphosphate; Tyramine; Dimethylamine; Trimethylamine; Sulfoacetaldehyde; 2-Phospho-D-glycerate; Methanofuran; Coenzyme F420; Formylmethanofuran; O-Phospho-L-serine; S-Formylglutathione; N-Methyl-L-glutamate; Reduced coenzyme F420; Trimethylamine N-oxide; 5,6,7,8-Tetrahydromethanopterin; 5-Formyl-5,6,7,8-tetrahydromethanopterin; Methane; 3-Phosphonooxypyruvate; Coenzyme M; 2-(Methylthio)ethanesulfonate; 5,10-Methenyltetrahydromethanopterin; L-Malyl-CoA; 5,10-Methylenetetrahydromethanopterin; 5-Methyl-5,6,7,8-tetrahydromethanopterin; Coenzyme B; 5-Amino-6-(1-D-ribitylamino)uracil; Coenzyme M 7-mercaptoheptanoylthreonine-phosphate heterodisulfide; 3-Sulfopyruvate; D-arabino-Hex-3-ulose 6-phosphate; (2R)-O-Phospho-3-sulfolactate; (2R)-3-Sulfolactate; S-(Hydroxymethyl)glutathione; (R)-(Homo)2-citrate; 2-Oxopimelate; 2-Oxosuberate; 7-Oxoheptanoic acid; 7-Mercaptoheptanoic acid; 7-Mercaptoheptanoylthreonine; (-)-threo-Iso(homo)2-citrate; (R)-(Homo)3-citrate; (-)-threo-Iso(homo)3-citrate; 5-Methyl-H4SPT; Tetrahydrosarcinapterin; Coenzyme F420-3; Coenzyme F420-1; Coenzyme F420-0; 7,8-Didemethyl-8-hydroxy-5-deazariboflavin; (2S)-Lactyl-2-diphospho-5'-guanosine; (2S)-2-Phospholactate; cis-(Homo)2-aconitate; cis-(Homo)3-aconitate; gamma-Glutamyltyramine; (5-Formylfuran-3-yl)methyl phosphate; [5-(Aminomethyl)furan-3-yl]methyl phosphate; [5-(Aminomethyl)furan-3-yl]methyl diphosphate; (4-{4-[2-(gamma-L-Glutamylamino)ethyl]phenoxymethyl}furan-2-yl)methanamine; 5-Amino-5-(4-hydroxybenzyl)-6-(D-ribitylimino)-5,6-dihydrouracil; Dehydro coenzyme F420-0; Enolpyruvoyl-2-diphospho-5'-guanosine

[Related pathways]
- Glycolysis / Gluconeogenesis; Pentose phosphate pathway; Glycine, serine and threonine metabolism; Lysine biosynthesis; Glyoxylate and dicarboxylate metabolism; Other carbon fixation pathways; Riboflavin metabolism; Folate biosynthesis; Nitrogen metabolism; Sulfur metabolism
